Hydrogen sulfide biosynthesis in Rubrobacter marinus

Class: Sulfur metabolism. Proteins placed by automatic annotation (unreviewed entries).

Sub-pathway: sulfite from sulfate
Step 1 of 3: sulfate adenylyltransferase (EC 2.7.7.4). Genes: sat (GBA65_08925, A0A6G8PWQ8), sat (GBA65_16325, A0A6G8Q337)
  sulfate + ATP + H(+) = adenosine 5'-phosphosulfate + diphosphate [RHEA:18133]
Step 2 of 3: adenylyl-sulfate kinase (EC 2.7.1.25). Genes: cysC (GBA65_08930, A0A6G8PWN3), cysC (GBA65_16335, A0A6G8Q0I2)
  adenosine 5'-phosphosulfate + ATP = 3'-phosphoadenylyl sulfate + ADP + H(+) [RHEA:24152]
Step 3 of 3: phosphoadenylyl-sulfate reductase (thioredoxin) (EC 1.8.4.8). Genes: cysH (GBA65_08900, A0A6G8PWN9)
  [thioredoxin]-disulfide + sulfite + adenosine 3',5'-bisphosphate + 2 H(+) = [thioredoxin]-dithiol + 3'-phosphoadenylyl sulfate [RHEA:11724]
